A KEGG organism pathway
Organism: Volvox carteri f. nagariensis (Eukaryotes > Plants > Green algae > Chlorophyceae)
Projected from a reference pathway through KEGG orthologs, so not all of it need apply to this organism.

Interactions and regulation (reference wiring, genes placed by orthology)
  Key: -> activation, -| inhibition, => induced expression, =| repressed expression, --- binding, -+- dissociation, ..> indirect effect, -/- lost interaction, ... state change.
  L-Glutamate is linked to VOLCADRAFT_61486 [SLC1A2] (relation type not given)
  4-Aminobutanoate is linked to VOLCADRAFT_66446 [SLC32A] (relation type not given)
  Glycine is linked to VOLCADRAFT_66446 [SLC32A] (relation type not given)
  ATP is linked to VOLCADRAFT_60348 [SLC17A9] (relation type not given)

Genes
  VOLCADRAFT_45332: hypothetical protein [K04345; EC 2.7.11.11]
  VOLCADRAFT_81085: hypothetical protein [K04345; EC 2.7.11.11]
  VOLCADRAFT_61486: hypothetical protein [K05613]
  VOLCADRAFT_66446: hypothetical protein [K15015]
  VOLCADRAFT_102615: hypothetical protein [K01049; EC 3.1.1.7]
  VOLCADRAFT_60348: hypothetical protein [K12303]

This pathway is Neuroactive ligand signaling - Volvox carteri f. nagariensis.
KEGG pathway vcn04082
Class: Environmental Information Processing > Signaling molecules and interaction
